Organism: Citrus clementina
Source: MapMan bin assignment (PLAZA 5.0)

Transcription factor (2):
- LOC18033520 (protein PHR1-LIKE 1)
- LOC18049130 (protein PHOSPHATE STARVATION RESPONSE 1)

Regulatory protein (5):
LOC18039009, LOC18047815, LOC18037818, LOC18054517, LOC18054677

MapMan bin: Nutrient uptake > phosphorus assimilation > phosphate signalling
Identifier: 25.3.1
Parent bin: Nutrient uptake > phosphorus assimilation
Child terms with annotated genes: Nutrient uptake > phosphorus assimilation > phosphate signalling > transcription factor (PHR1) (2); Nutrient uptake > phosphorus assimilation > phosphate signalling > regulatory protein (SPX) (5)
